Organism: Ligilactobacillus hayakitensis DSM 18933 = JCM 14209. Proteins placed by automatic annotation (unreviewed entries).

Sub-pathway: L-threonine from L-aspartate
Step 1 of 5: aspartate kinase (EC 2.7.2.4). Genes: FC40_GL001222 (A0A0R1WV66)
  L-aspartate + ATP = 4-phospho-L-aspartate + ADP [RHEA:23776]

Pathway: L-threonine biosynthesis (amino-acid biosynthesis) in Ligilactobacillus hayakitensis DSM 18933 = JCM 14209.
